A KEGG organism pathway
Organism: Lathyrus oleraceus (garden pea) (Eukaryotes > Plants > Eudicots > Pea family)
Projected from a reference pathway through KEGG orthologs, so not all of it need apply to this organism.

## Reaction sequence 1
1) Propanoyl-CoA <=> Propenoyl-CoA. Propanoyl-CoA + Oxygen <=> Propenoyl-CoA + Hydrogen peroxide (R12356, EC 1.3.3.6). Catalysed by acyl-CoA oxidase: 127108386, 127074199, 127120594, 127101190, 127127446.
2) Propenoyl-CoA <=> 3-Hydroxypropionyl-CoA. 3-Hydroxypropionyl-CoA <=> Propenoyl-CoA + H2O (R03045, EC 4.2.1.17). Catalysed by enoyl-CoA hydratase: 127073179.
3) 3-Hydroxypropionyl-CoA => 3-Hydroxypropanoate. 3-Hydroxypropanoate + CoA <=> 3-Hydroxypropionyl-CoA + H2O (R03158, EC 3.1.2.4). Catalysed by 3-hydroxyisobutyryl-CoA hydrolase: 127093245, 127076589, 127076769, 127105820, 127085079.
4) 3-Hydroxypropanoate <=> 3-Oxopropanoate. 3-Hydroxypropanoate + NAD+ <=> 3-Oxopropanoate + NADH + H+ (R01608, EC 1.1.1.59). Catalysed by 3-hydroxyisobutyrate/3-hydroxypropionate dehydrogenase: 127075300.
5) 3-Oxopropanoate => Acetyl-CoA. 3-Oxopropanoate + CoA + NAD+ <=> Acetyl-CoA + CO2 + NADH + H+ (R00705, EC 1.2.1.18, 1.2.1.27). Catalysed by malonate-semialdehyde dehydrogenase (acetylating) / methylmalonate-semialdehyde dehydrogenase: 127083986, 127105427. Alternatively: 3-Oxopropanoate + CoA + NADP+ <=> Acetyl-CoA + CO2 + NADPH + H+ (R00706, EC 1.2.1.18). Catalysed by malonate-semialdehyde dehydrogenase (acetylating) / methylmalonate-semialdehyde dehydrogenase: 127083986, 127105427.

## Further reactions
* Propanoyl-CoA <=> Propionyladenylate. Propionyladenylate + CoA <=> AMP + Propanoyl-CoA (R00926, EC 6.2.1.1). Catalysed by acetyl-CoA synthetase: 127126700.
* Propionyladenylate <=> Propanoate. ATP + Propanoate <=> Diphosphate + Propionyladenylate (R01354, EC 6.2.1.1). Catalysed by acetyl-CoA synthetase: 127126700.
* Thiamin diphosphate + 2-Oxobutanoate => 2-(alpha-Hydroxypropyl)thiamine diphosphate. 2-Oxobutanoate + Thiamin diphosphate <=> 2-(alpha-Hydroxypropyl)thiamine diphosphate + CO2 (R10996, EC 1.2.4.4). Catalysed by 2-oxoisovalerate dehydrogenase E1 component subunit alpha: 127079314, 127082724; 2-oxoisovalerate dehydrogenase E1 component subunit beta: 127101008.
* 2-(alpha-Hydroxypropyl)thiamine diphosphate + Enzyme N6-(lipoyl)lysine <=> Enzyme N6-(S-propyldihydrolipoyl)lysine + Thiamin diphosphate (R10997, EC 1.2.4.4). Catalysed by 2-oxoisovalerate dehydrogenase E1 component subunit alpha: 127079314, 127082724; 2-oxoisovalerate dehydrogenase E1 component subunit beta: 127101008.
* Enzyme N6-(S-propyldihydrolipoyl)lysine => Enzyme N6-(dihydrolipoyl)lysine + Propanoyl-CoA. Propanoyl-CoA + Enzyme N6-(dihydrolipoyl)lysine <=> CoA + Enzyme N6-(S-propyldihydrolipoyl)lysine (R10998, EC 2.3.1.168). Catalysed by 2-oxoisovalerate dehydrogenase E2 component (dihydrolipoyl transacylase): 127073281.
* Enzyme N6-(dihydrolipoyl)lysine => Enzyme N6-(lipoyl)lysine. Enzyme N6-(dihydrolipoyl)lysine + NAD+ <=> Enzyme N6-(lipoyl)lysine + NADH + H+ (R07618, EC 1.8.1.4). Catalysed by dihydrolipoyl dehydrogenase: 127138802, 127073212, 127073884.
* Acetyl-CoA => Malonyl-CoA. ATP + Acetyl-CoA + HCO3- <=> ADP + Orthophosphate + Malonyl-CoA (R00742, EC 6.4.1.2). Catalysed by acetyl-CoA carboxylase, biotin carboxylase subunit: 127100461; acetyl-CoA carboxylase carboxyl transferase subunit alpha: 127127499, 127104667; acetyl-CoA carboxylase carboxyl transferase subunit beta: 127073602, 127074603, 127078617; acetyl-CoA carboxylase biotin carboxyl carrier protein: 127121369, 127126958, 127128619; acetyl-CoA carboxylase / biotin carboxylase 1: 127084178.
* Malonyl-CoA => Acetyl-CoA. Malonyl-CoA <=> Acetyl-CoA + CO2 (R00233, EC 4.1.1.9). Catalysed by malonyl-CoA decarboxylase: 127077487.
* (S)-Methylmalonate semialdehyde => Propanoyl-CoA. (S)-Methylmalonate semialdehyde + CoA + NAD+ <=> Propanoyl-CoA + CO2 + NADH + H+ (R00935, EC 1.2.1.27). Catalysed by malonate-semialdehyde dehydrogenase (acetylating) / methylmalonate-semialdehyde dehydrogenase: 127083986, 127105427.
* Succinate <=> Succinyl-CoA. GTP + Succinate + CoA <=> GDP + Orthophosphate + Succinyl-CoA (R00432, EC 6.2.1.4). Catalysed by succinyl-CoA synthetase alpha subunit: 127132623; succinyl-CoA synthetase beta subunit: 127098671.
* 2-Hydroxybutanoic acid <=> 2-Oxobutanoate. 2-Hydroxybutanoic acid + NAD+ <=> 2-Oxobutanoate + NADH + H+ (R01000, EC 1.1.1.27). Catalysed by L-lactate dehydrogenase: 127074160, 127120629, 127135293.

This pathway is Propanoate metabolism - Lathyrus oleraceus (garden pea).
KEGG pathway psat00640
Class: Metabolism > Carbohydrate metabolism
